DUMP biosynthesis in Planoprotostelium fungivorum

Class: Pyrimidine metabolism. Proteins placed by automatic annotation (unreviewed entries).

Other members. Genes: PROFUN_02418 (A0A2P6NV21)
